A KEGG organism pathway
Organism: Anaplasma ovis (Prokaryotes > Bacteria > Alphaproteobacteria > Anaplasma)
Derived from the reference map by orthology, which does not show that the pathway is active here.

Reaction sequence 1 (genes listed for only part of it)
1. Pantothenate => D-4'-Phosphopantothenate. ATP + Pantothenate <=> ADP + D-4'-Phosphopantothenate (R03018, EC 2.7.1.33). Catalysed by type III pantothenate kinase: AOV_00830.
2. D-4'-Phosphopantothenate => (R)-4'-Phosphopantothenoyl-L-cysteine. CTP + D-4'-Phosphopantothenate + L-Cysteine <=> CMP + Diphosphate + (R)-4'-Phosphopantothenoyl-L-cysteine (R04231, EC 6.3.2.5). Catalysed by phosphopantothenate---cysteine ligase (CTP): AOV_03465.
3. (R)-4'-Phosphopantothenoyl-L-cysteine => Pantetheine 4'-phosphate. Reaction R03269. No gene is listed for this step.
4. Pantetheine 4'-phosphate <=> Dephospho-CoA. ATP + Pantetheine 4'-phosphate <=> Diphosphate + Dephospho-CoA (R03035, EC 2.7.7.3). Catalysed by pantetheine-phosphate adenylyltransferase: AOV_01745.
5. Dephospho-CoA => CoA. ATP + Dephospho-CoA <=> ADP + CoA (R00130, EC 2.7.1.24). Catalysed by dephospho-CoA kinase: AOV_01475.

Further reactions
* 3-Methyl-2-oxobutanoic acid => 2-Dehydropantoate. 5,10-Methylenetetrahydrofolate + 3-Methyl-2-oxobutanoic acid + H2O <=> Tetrahydrofolate + 2-Dehydropantoate (R01226, EC 2.1.2.11). Catalysed by 3-methyl-2-oxobutanoate hydroxymethyltransferase: AOV_00340.
* (R)-Pantoate + beta-Alanine => Pantothenate. ATP + (R)-Pantoate + beta-Alanine <=> AMP + Diphosphate + Pantothenate (R02473, EC 6.3.2.1). Catalysed by pantoate--beta-alanine ligase: AOV_04080.
* CoA + Apo-[acyl-carrier protein] => Acyl-carrier protein + Adenosine 3',5'-bisphosphate. CoA + Apo-[acyl-carrier protein] <=> Adenosine 3',5'-bisphosphate + Acyl-carrier protein (R01625, EC 2.7.8.7). Catalysed by holo-[acyl-carrier protein] synthase: AOV_01725.
* (S)-2-Acetolactate => (R)-2,3-Dihydroxy-3-methylbutanoate. (R)-2,3-Dihydroxy-3-methylbutanoate + NADP+ <=> (S)-2-Acetolactate + NADPH + H+ (R04439, EC 1.1.1.86). Catalysed by ketol-acid reductoisomerase: AOV_04635.
* Pantetheine => Pantetheine 4'-phosphate. ATP + Pantetheine <=> ADP + Pantetheine 4'-phosphate (R02971, EC 2.7.1.33). Catalysed by type III pantothenate kinase: AOV_00830.
* N-((R)-Pantothenoyl)-L-cysteine => (R)-4'-Phosphopantothenoyl-L-cysteine. ATP + N-((R)-Pantothenoyl)-L-cysteine <=> ADP + (R)-4'-Phosphopantothenoyl-L-cysteine (R04391, EC 2.7.1.33). Catalysed by type III pantothenate kinase: AOV_00830.

The pathway described above: Pantothenate and CoA biosynthesis - Anaplasma ovis
KEGG pathway aoh00770
Class: Metabolism > Metabolism of cofactors and vitamins
